A KEGG organism pathway
Organism: Apodemus sylvaticus (European woodmouse) (Eukaryotes > Animals > Mammals > Rodents)
The steps and any description are KEGG's general ones. This genome's genes are matched to them by orthology.

## Interactions and regulation (reference wiring, genes placed by orthology)
Hspb1 indirectly inhibits Nfkb1/Rela.
Gna11 group (Gna11, Gna14, Gna15, 127689275 [GNAQ]) indirectly activates Plcb2 group (Plcb2, Plcb1, Plcb4, Plcb3).
Plcb2 group activates Prkca/Prkcb/Prkcg via Diacylglycerol.
Gnal group (Gnal, 127684725 [GNAS], 127686338 [GNAS], 127686341 [GNAS]) indirectly activates Adcy1.
Il1b activates Il1r1/Il1r2.
Il1r1/Il1r2 indirectly activates Nfkb1/Rela.
The complex of Cd14 + Tlr2/Tlr4 indirectly activates Nfkb1/Rela.
Itgb2/Itgam activates Pik3r1 group (Pik3r1, Pik3r2, Pik3r3, Pik3cd, Pik3ca, Pik3cb).
Pik3r1 group indirectly activates Hydrogen peroxide.
Prdx1 inhibits Hydrogen peroxide.

## Genes
Pik3cd (127681686): phosphatidylinositol-4,5-bisphosphate 3-kinase catalytic subunit alpha/beta/delta [K00922; EC 2.7.1.153]
Pik3ca (127683433): phosphatidylinositol-4,5-bisphosphate 3-kinase catalytic subunit alpha/beta/delta [K00922; EC 2.7.1.153]
Pik3cb (127689538): phosphatidylinositol-4,5-bisphosphate 3-kinase catalytic subunit alpha/beta/delta [K00922; EC 2.7.1.153]
Arg1 (127673544): arginase [K01476; EC 3.5.3.1]
Arg2 (127687196): arginase [K01476; EC 3.5.3.1]
Casp3 (127668739): caspase 3 [K02187; EC 3.4.22.56]
Nfkb1 (127682655): nuclear factor NF-kappa-B p105 subunit [K02580]
Pik3r1 (127667050): phosphoinositide-3-kinase regulatory subunit alpha/beta/delta [K02649]
Pik3r2 (127668454): phosphoinositide-3-kinase regulatory subunit alpha/beta/delta [K02649]
Pik3r3 (127681120): phosphoinositide-3-kinase regulatory subunit alpha/beta/delta [K02649]
Prkca (127693343): classical protein kinase C alpha type [K02677; EC 2.7.11.13]
Tnf (127669947): tumor necrosis factor superfamily, member 2 [K03156]
C8a (127680030): complement component 8 subunit alpha [K03997]
C8b (127680029): complement component 8 subunit beta [K03998]
C8g (127685068): complement component 8 subunit gamma [K03999]
C9 (127666892): complement component 9 [K04000]
Prkaca (127671704): (RefSeq) cAMP-dependent protein kinase catalytic subunit alpha [K04345; EC 2.7.11.11]
Prkacb (127682569): (RefSeq) cAMP-dependent protein kinase catalytic subunit beta isoform X1 [K04345; EC 2.7.11.11]
Il1r1 (127692658): interleukin 1 receptor type I [K04386]
Il1r2 (127692612): interleukin 1 receptor type II [K04387]
Cd14 (127664229): (RefSeq) monocyte differentiation antigen CD14 [K04391]
Hspb1 (127673082): (RefSeq) heat shock protein beta-1 [K04455]
Il1b (127685905): interleukin 1 beta [K04519]
127684725: neuroendocrine secretory protein 55 [K04632]
127686338: guanine nucleotide-binding protein G(s) subunit alpha isoforms XLas [K04632]
127686341: guanine nucleotide-binding protein G(s) subunit alpha isoform X1 [K04632]
Gnal (127663559): (RefSeq) guanine nucleotide-binding protein G(olf) subunit alpha isoform X1 [K04633]
127689275: guanine nucleotide-binding protein G(q) subunit alpha [K04634]
Gna11 (127670814): (RefSeq) guanine nucleotide-binding protein subunit alpha-11 [K04635]
Gna14 (127689269): (RefSeq) guanine nucleotide-binding protein subunit alpha-14 [K04636]
Gna15 (127671104): (RefSeq) guanine nucleotide-binding protein subunit alpha-15 isoform X1 [K04637]
Ifng (127670727): interferon gamma [K04687]
Rela (127692218): transcription factor p65 [K04735]
Il12a (127683279): interleukin 12A [K05406]
Il12b (127693885): interleukin 12B [K05425]
Csf2 (127695099): granulocyte-macrophage colony-stimulating factor [K05427]
Il10 (127697868): interleukin 10 [K05443]
127696412: C-X-C motif chemokine 2 [K05505]
Lamc1 (127697111): laminin, gamma 1 [K05635]
Lamb1 (127687405): laminin, beta 1 [K05636]
Lama2 (127673590): laminin, alpha 1/2 [K05637]
Lama1 (127692898): laminin, alpha 1/2 [K05637]
Actn4 (127672140): (RefSeq) alpha-actinin-4 [K05699]
Actn1 (127687190): (RefSeq) alpha-actinin-1 isoform X1 [K05699]
Vcl (127690500): (RefSeq) vinculin isoform X1 [K05700]
Fn1 (127693068): (RefSeq) fibronectin isoform X1 [K05717]
Ptk2 (127668195): focal adhesion kinase 1 [K05725; EC 2.7.10.2]
Plcb2 (127685738): phosphatidylinositol phospholipase C, beta [K05858; EC 3.1.4.11]
Plcb1 (127685966): phosphatidylinositol phospholipase C, beta [K05858; EC 3.1.4.11]
Plcb4 (127685968): phosphatidylinositol phospholipase C, beta [K05858; EC 3.1.4.11]
Plcb3 (127691402): phosphatidylinositol phospholipase C, beta [K05858; EC 3.1.4.11]
Col1a2 (127678336): collagen type I alpha [K06236]
Col1a1 (127693858): collagen type I alpha [K06236]
Col4a2 (127668537): (RefSeq) collagen alpha-2(IV) chain isoform X1 [K06237]
Col4a1 (127668538): (RefSeq) collagen alpha-1(IV) chain [K06237]
Col4a5 (127675280): (RefSeq) collagen alpha-5(IV) chain [K06237]
Col4a6 (127675563): (RefSeq) collagen alpha-6(IV) chain [K06237]
Col4a3 (127692225): (RefSeq) collagen alpha-3(IV) chain [K06237]
Col4a4 (127692226): (RefSeq) collagen alpha-4(IV) chain [K06237]
Lama3 (127663786): laminin, alpha 3/5 [K06240]
Lama5 (127686371): laminin, alpha 3/5 [K06240]
Lama4 (127669505): laminin, alpha 4 [K06241]
Lamb2 (127688534): laminin, beta 2 [K06243]
Lamb3 (127697510): laminin, beta 3 [K06244]
Lamc2 (127697530): laminin, gamma 2 [K06246]
Lamc3 (127685213): laminin, gamma 3 [K06247]
Cd1d (127683187): T-cell surface glycoprotein CD1 [K06448]
Itgam (127695498): (RefSeq) integrin alpha-M [K06461]
Itgb2 (127670200): (RefSeq) integrin beta-2 isoform X1 [K06464]
Rab5a (127692129): (RefSeq) ras-related protein Rab-5A [K07887]
Rab5b (127670696): (RefSeq) ras-related protein Rab-5B [K07888]
Rab5c (127694216): (RefSeq) ras-related protein Rab-5C [K07889]
Rab7a (127678916): (RefSeq) ras-related protein Rab-7a [K07897; EC 3.6.5.2]
Rab7b (127697135): (RefSeq) ras-related protein Rab-7b isoform X1 [K07898]
Adcy1 (127696442): adenylate cyclase 1 [K08041; EC 4.6.1.1]
Tlr2 (127683219): (RefSeq) toll-like receptor 2 [K10159]
Tlr4 (127680878): toll-like receptor 4 [K10160]
Muc2 (127693910): mucin-2 [K10955]
Nos2 (127693870): nitric-oxide synthase, inducible [K13241; EC 1.14.13.39]
Prdx1 (127681129): (RefSeq) peroxiredoxin-1 [K13279; EC 1.11.1.24]
Tgfb1 (127673103): transforming growth factor beta-1 [K13375]
Tgfb2 (127697600): transforming growth factor beta-2 [K13376]
Tgfb3 (127687097): transforming growth factor beta-3 [K13377]
127664695: serpin B9-like [K13963]
Serpinb13 (127697689): serpin B13 isoform X1 [K13963]
Prkcb (127696960): classical protein kinase C beta type [K19662; EC 2.7.11.13]
Prkcg (127667109): classical protein kinase C gamma type [K19663; EC 2.7.11.13]
Col3a1 (127692293): collagen type III alpha [K19720]

The pathway described above: Amoebiasis - Apodemus sylvaticus (European woodmouse)
KEGG pathway asyl05146
Class: Human Diseases > Infectious disease: parasitic
